Organism: Fibrobacter succinogenes sub succinogenes S85, genome GCF_000024665.1 (Other_Bacteria); 7 of 46 orthologous groups of one pathway present.

- Csm3, CRISPR-Cas system type III CSM-effector complex subunit Csm3, RAMP superfamily Cas7 group (COG1337): FISUC_RS07800 (WP_014546242.1, 183 aa), FISUC_RS07810 (WP_014546243.1, 467 aa), FISUC_RS07820 (WP_014546245.1, 755 aa)
- Cas2, CRISPR/Cas system-associated endoribonuclease Cas2 (COG1343): FISUC_RS07760 (WP_244263606.1, 74 aa)
- Cas10, CRISPR/Cas system-associated protein Cas10, large subunit of type III CRISPR-Cas systems, contains HD superfamily nuclease domain (COG1353): FISUC_RS07795 (WP_014546241.1, 505 aa)
- Cas1, CRISPR-Cas system-associated integrase Cas1 (COG1518): FISUC_RS00720 (WP_012819985.1, 298 aa), FISUC_RS07755 (WP_014546237.1, 343 aa)
- Cas9, CRISPR-Cas system type-II protein Cas9 (COG3513): FISUC_RS00715 (WP_012819984.1, 1512 aa)
- Cas6a, CRISPR/Cas system endoribonuclease Cas6, RAMP superfamily (COG5551): FISUC_RS07695 (WP_014546224.1, 286 aa)
- Csx10gr5, CRISPR-Cas system type II-D effector complex subunit Csx10, RAMP superfamily Cas5 group (COG5950): FISUC_RS07805 (WP_041260151.1, 491 aa)
Not found in this genome: Cas3 (COG1203), Csm5 (COG1332), Cmr4 (COG1336), Cmr1 (COG1367), Csm2 (COG1421), Cas4 (COG1468), Csx1 (COG1517), Csm4 (COG1567), Cas6 (COG1583), Cmr6 (COG1604), Cas5 (COG1688), Cmr3 (COG1769), Cas7 (COG1857), Cas3 (COG2254), Cmr5 (COG3337), Csa3 (COG3415), Cas7 (COG3649), Csm6 (COG4006), Cas4 (COG4343), Cas10d (COG5930), Cas12a (COG5931), Cas3f (COG5932), Cas5f (COG5933), Cas6e (COG5934), Cas6f (COG5935), Cas7f (COG5936), Cas8a4 (COG5937), Cas8b1 (COG5938), Cas8b2 (COG5939), Cas8b3 (COG5940), Cas8c (COG5941), Cas8e (COG5942), Cas8f (COG5943), Cas8g1 (COG5944), Csb1gr7 (COG5945), Csb5gr5 (COG5946), Csc1gr5 (COG5947), Csc2gr7 (COG5948), Cse2gr11 (COG5949)

Pathway or system: CRISPR-Cas system.
